Organism: Paraburkholderia sediminicola. Proteins placed by automatic annotation (unreviewed entries).

Sub-pathway: protoheme from protoporphyrin-IX
Step 1 of 1: protoporphyrin ferrochelatase (EC 4.98.1.1); coproporphyrin ferrochelatase (EC 4.99.1.9). Genes: hemH (LMG24238_04181, A0A6J5BN93)
  heme b + 2 H(+) = protoporphyrin IX + Fe(2+) [RHEA:22584]
  Fe-coproporphyrin III + 2 H(+) = coproporphyrin III + Fe(2+) [RHEA:49572]

Not placed at a step:
Other members. Genes: LMG24238_04870 (A0A6J5C1D8)

Pathway: protoheme biosynthesis (porphyrin-containing compound metabolism) in Paraburkholderia sediminicola.
